sucrose degradation II (sucrose synthase)

Organism: Citrullus lanatus subsp. vulgaris cv. Charleston Gray
Source: WatermelonCyc enzyme list, placed on PMN pathways by enzyme name (computationally predicted pathway/genome database)

Reactions in order:
1. sucrose + UDP + H+ => UDP-α-D-glucose + β-D-fructofuranose (EC 2.4.1.13; SUCROSE-SYNTHASE-RXN)
   enzyme: sucrose synthase, encoded by CLCG01G008480, CLCG04G012530, CLCG03G014760, CLCG10G011100
2. UDP-α-D-glucose + diphosphate <=> α-D-glucopyranose 1-phosphate + UTP + H+ (EC 2.7.7.64, 2.7.7.9; GLUC1PURIDYLTRANS-RXN)
   no enzyme is linked to this step in the database
3. α-D-glucopyranose 1-phosphate <=> D-glucopyranose 6-phosphate (EC 5.4.2.2; PHOSPHOGLUCMUT-RXN)
   enzyme: phosphoglucomutase, encoded by CLCG07G006020, CLCG08G007530, CLCG01G005310, CLCG01G006380
4. α-D-glucose 6-phosphate <=> β-D-fructofuranose 6-phosphate (EC 5.3.1.9; PGLUCISOM-RXN)
   enzyme: glucose-6-phosphate isomerase, encoded by CLCG08G011800, CLCG08G015170
5. β-D-fructofuranose + ATP => H+ + β-D-fructofuranose 6-phosphate + ADP (EC 2.7.1.4; FRUCTOKINASE-RXN)
   enzyme: fructokinase, encoded by CLCG10G021710, CLCG04G000590, CLCG01G018030, CLCG02G023040, CLCG01G005330, CLCG05G011020, CLCG03G013050, CLCG06G000890
   follows step 1

Genes (18): CLCG01G008480, CLCG04G012530, CLCG03G014760, CLCG10G011100, CLCG07G006020, CLCG08G007530, CLCG01G005310, CLCG01G006380, CLCG08G011800, CLCG08G015170, CLCG10G021710, CLCG04G000590, CLCG01G018030, CLCG02G023040, CLCG01G005330, CLCG05G011020, CLCG03G013050, CLCG06G000890

Identifier: PWY-3801
Pathway class: Sucrose Degradation
Linked pathways: β-D-fructofuranose 6-phosphate -> glycolysis II (from fructose 6-phosphate)
Expected taxonomic range: Cyanobacteriota; Viridiplantae
Evidence in the reference record: experimental

Summary (from the reference record of this pathway):
Oxygen deprivation is a primary stress in plants subjected to flooding. Under low oxygen tensions, plants modify several aspects of their metabolism, in particular by shifting from respiratory to fermentative energy production. Increased activity of the ethanol fermentation pathway from pyruvate allows reoxidation of NADH produced in glycolysis, thus enabling the plant to generate ATP independent of oxidative phosphorylation [PMID 11787018]. Anaerobic treatment of maize seedling was shown to drastically alter the profile of total protein synthesis. In an anaerobic environment 20 proteins, which account for more than 70% of the total translation, are selectively synthesized [PMID 7418006]. Most of the anaerobic proteins identified were found to be enzymes of glycolysis or sugar-phosphate metabolism: sucrose synthase, aldolase, pyruvate decarboxylase, enolase, glucose-6-phosphate isomerase, glyceraldehyde-3-phosphate dehydrogenase, alcohol dehydrogenase [PMID 12509333]. Under anaerobic conditions, sucrose is mobilized from several other pathways to enter glycolysis via its conversion to glucose and fructose. Whereas in an aerobic environment the end-product of glycolysis: pyruvate, is metabolized into acetyl-CoA and carbon dioxide, under anaerobic conditions, pyruvate is metabolized to form either lactate or ethanol. Evidence suggests that the reduction of pyruvate to lactate by lactate dehydrogenase is a minor pathway. Indeed, the lowering of pH concomitant to lactate accumulation is likely to switch off lactate production whilst activating pyruvate decarboxylase involved in the conversion of pyruvate to acetaldehyde, in turn metabolized to ethanol by alcohol dehydrogenase.
